Organism: Desulfobacca acetoxidans DSM 11109, genome GCF_000195295.1 (Thermodesulfobacteriota); 23 of 26 orthologous groups of one pathway present.

- AlaS, Alanyl-tRNA synthetase (COG0013; EC 6.1.1.7): DESAC_RS13735 (WP_013707682.1, 878 aa)
  tRNA(Ala) + L-alanine + ATP = L-alanyl-tRNA(Ala) + AMP + diphosphate
- AsnS, Aspartyl/asparaginyl-tRNA synthetase (COG0017; EC 6.1.1.22): DESAC_RS04820 (WP_013705952.1, 436 aa)
  tRNA(Asn) + L-asparagine + ATP = L-asparaginyl-tRNA(Asn) + AMP + diphosphate + H(+)
- ArgS, Arginyl-tRNA synthetase (COG0018; EC 6.1.1.19): DESAC_RS01420 (WP_041284080.1, 554 aa)
  tRNA(Arg) + L-arginine + ATP = L-arginyl-tRNA(Arg) + AMP + diphosphate
- AspS, Aspartyl-tRNA synthetase (COG0173; EC 6.1.1.12): DESAC_RS02785 (WP_013705561.1, 593 aa)
  tRNA(Asp) + L-aspartate + ATP = L-aspartyl-tRNA(Asp) + AMP + diphosphate
- CysS, Cysteinyl-tRNA synthetase (COG0215; EC 6.1.1.16): DESAC_RS01270 (WP_013705264.1, 490 aa), DESAC_RS05410 (WP_013706066.1, 770 aa)
  tRNA(Cys) + L-cysteine + ATP = L-cysteinyl-tRNA(Cys) + AMP + diphosphate
- GatA, Asp-tRNAAsn/Glu-tRNAGln amidotransferase A subunit or related amidase (COG0154; EC 6.3.5.7): DESAC_RS02335 (WP_013705468.1, 487 aa)
  L-glutamyl-tRNA(Gln) + L-glutamine + ATP + H2O = L-glutaminyl-tRNA(Gln) + L-glutamate + ADP + phosphate + H(+)
- GatB, Asp-tRNAAsn/Glu-tRNAGln amidotransferase B subunit (COG0064): DESAC_RS04935 (WP_308726348.1, 483 aa)
- GatC, Asp-tRNAAsn/Glu-tRNAGln amidotransferase C subunit (COG0721): DESAC_RS02330 (WP_013705467.1, 136 aa)
- GlyS, Glycyl-tRNA synthetase beta subunit (COG0751; EC 6.1.1.14): DESAC_RS05095 (WP_013706007.1, 690 aa)
  tRNA(Gly) + glycine + ATP = glycyl-tRNA(Gly) + AMP + diphosphate
- GlyQ, Glycyl-tRNA synthetase alpha subunit (COG0752; EC 6.1.1.14): DESAC_RS05090 (WP_013706006.1, 292 aa)
  tRNA(Gly) + glycine + ATP = glycyl-tRNA(Gly) + AMP + diphosphate
- HisS, Histidyl-tRNA synthetase (COG0124; EC 6.1.1.21): DESAC_RS02780 (WP_013705560.1, 422 aa)
  tRNA(His) + L-histidine + ATP = L-histidyl-tRNA(His) + AMP + diphosphate + H(+)
- IleS, Isoleucyl-tRNA synthetase (COG0060; EC 6.1.1.5): DESAC_RS14525 (WP_013707817.1, 933 aa)
  tRNA(Ile) + L-isoleucine + ATP = L-isoleucyl-tRNA(Ile) + AMP + diphosphate
- LeuS, Leucyl-tRNA synthetase (COG0495; EC 6.1.1.4): DESAC_RS08670 (WP_013706691.1, 832 aa)
  tRNA(Leu) + L-leucine + ATP = L-leucyl-tRNA(Leu) + AMP + diphosphate
- LysU, Lysyl-tRNA synthetase (class II) (COG1190; EC 6.1.1.6): DESAC_RS13545 (WP_013707645.1, 493 aa)
  tRNA(Lys) + L-lysine + ATP = L-lysyl-tRNA(Lys) + AMP + diphosphate
- MetG, Methionyl-tRNA synthetase (COG0143; EC 6.1.1.10): DESAC_RS07585 (WP_013706487.1, 638 aa)
  tRNA(Met) + L-methionine + ATP = L-methionyl-tRNA(Met) + AMP + diphosphate
- PheS, Phenylalanyl-tRNA synthetase alpha subunit (COG0016; EC 6.1.1.20): DESAC_RS11475 (WP_013707238.1, 338 aa)
  tRNA(Phe) + L-phenylalanine + ATP = L-phenylalanyl-tRNA(Phe) + AMP + diphosphate + H(+)
- PheT, Phenylalanyl-tRNA synthetase beta subunit (COG0072; EC 6.1.1.20): DESAC_RS01555 (WP_013705322.1, 798 aa)
  tRNA(Phe) + L-phenylalanine + ATP = L-phenylalanyl-tRNA(Phe) + AMP + diphosphate + H(+)
- ProS, Prolyl-tRNA synthetase (COG0442; EC 6.1.1.15): DESAC_RS11930 (WP_013707326.1, 573 aa)
  tRNA(Pro) + L-proline + ATP = L-prolyl-tRNA(Pro) + AMP + diphosphate
- SerS, Seryl-tRNA synthetase (COG0172; EC 6.1.1.11): DESAC_RS13375 (WP_013707612.1, 425 aa)
  (1) tRNA(Ser) + L-serine + ATP = L-seryl-tRNA(Ser) + AMP + diphosphate + H(+). (2) tRNA(Sec) + L-serine + ATP = L-seryl-tRNA(Sec) + AMP + diphosphate + H(+)
- TrpS, Tryptophanyl-tRNA synthetase (COG0180; EC 6.1.1.2): DESAC_RS04780 (WP_013705945.1, 327 aa)
  tRNA(Trp) + L-tryptophan + ATP = L-tryptophyl-tRNA(Trp) + AMP + diphosphate + H(+)
- TyrS, Tyrosyl-tRNA synthetase (COG0162; EC 6.1.1.1): DESAC_RS01815 (WP_013705375.1, 406 aa)
  tRNA(Tyr) + L-tyrosine + ATP = L-tyrosyl-tRNA(Tyr) + AMP + diphosphate + H(+)
- ThrS, Threonyl-tRNA synthetase (COG0441; EC 6.1.1.3): DESAC_RS11495 (WP_013707242.1, 640 aa)
  tRNA(Thr) + L-threonine + ATP = L-threonyl-tRNA(Thr) + AMP + diphosphate + H(+)
- ValS, Valyl-tRNA synthetase (COG0525; EC 6.1.1.9): DESAC_RS07045 (WP_013706382.1, 886 aa)
  tRNA(Val) + L-valine + ATP = L-valyl-tRNA(Val) + AMP + diphosphate
Not found in this genome: GRS1 (COG0423), LysS (COG1384), SepRS (COG2024)

Pathway or system: Aminoacyl-tRNA synthetases.
